Organism: Kryptolebias marmoratus. Proteins placed by automatic annotation (unreviewed entries).

Sub-pathway: D-glucuronate from myo-inositol
Step 1 of 1: inositol oxygenase (EC 1.13.99.1). Genes: ENSKMAG00000014261.1 (A0A3Q3AS02)
  myo-inositol + O2 = D-glucuronate + H2O + H(+) [RHEA:23696]

Pathway: myo-inositol degradation into D-glucuronate (polyol metabolism) in Kryptolebias marmoratus.
